Spermidine biosynthesis in Paenibacillus selenitireducens

Class: Amine and polyamine biosynthesis. Proteins placed by automatic annotation (unreviewed entries).

Sub-pathway: spermidine from putrescine
Step 1 of 1: spermidine synthase (EC 2.5.1.16). Genes: speE (BVG16_28370, A0A1T2X166)
  S-adenosyl 3-(methylsulfanyl)propylamine + putrescine = S-methyl-5'-thioadenosine + spermidine + H(+) [RHEA:12721]
